Bacterial secretion system - Actibacterium sp. EMB200-NS6
KEGG pathway con03070
Organism: Actibacterium sp. EMB200-NS6 (Prokaryotes > Bacteria > Alphaproteobacteria > Actibacterium)
Genes are placed on KEGG's reference pathway by orthology. The organism may not use every step.
Only part of this genome's gene assignments is listed here.
Class: Environmental Information Processing > Membrane transport

Gram-negative bacteria secrete a wide range of proteins whose functions include biogenesis of organelles, such as pilli and flagella, nutrient acquisition, virulence, and efflux of drugs and other toxins. Six distinct secretion systems have been shown to mediate protein export through the inner and outer membranes of Gram-negative bacteria. These pathways are highly conserved throughout the Gram-negative bacterial species. In Gram-positive bacteria, secreted proteins are commonly translocated across the single membrane by the Sec pathway or the two-arginine (Tat) pathway.

## Genes
TQ29_00415: preprotein translocase subunit SecA [K03070; EC 7.4.2.8]
TQ29_02035: preprotein translocase subunit SecY [K03076]
TQ29_14030: RNA-binding protein [K03106; EC 3.6.5.4]
TQ29_18625: type II secretion system protein E [K03196; EC 7.4.2.8]
TQ29_18965: type II secretion system protein E [K03196; EC 7.4.2.8]
TQ29_19515: type II secretion system protein E [K03196; EC 7.4.2.8]
TQ29_20130: type II secretion system protein E [K03196; EC 7.4.2.8]
TQ29_18595: type IV secretion system protein B4 [K03199; EC 7.4.2.8]
TQ29_18995: type IV secretion system protein B4 [K03199; EC 7.4.2.8]
TQ29_19480: type IV secretion system protein B4 [K03199; EC 7.4.2.8]
TQ29_20100: type IV secretion system protein B4 [K03199; EC 7.4.2.8]
TQ29_07160: conjugal transfer protein TraG [K03205; EC 7.4.2.8]
TQ29_14425: hypothetical protein [K03205; EC 7.4.2.8]
TQ29_17785: type VI secretion protein [K03205; EC 7.4.2.8]
TQ29_18760: type VI secretion protein [K03205; EC 7.4.2.8]
TQ29_20160: type VI secretion protein [K03205; EC 7.4.2.8]
TQ29_12205: transporter [K12340]
